A KEGG organism pathway
Organism: Cynara cardunculus var. scolymus (artichoke) (Eukaryotes > Plants > Eudicots > Daisy family)
Derived from the reference map by orthology, which does not show that the pathway is active here.

## Reactions
  (Glc)3 (GlcNAc)2 (Man)9 (PP-Dol)1 + Protein asparagine => Dolichyl diphosphate + (Glc)3 (GlcNAc)2 (Man)9 (Asn)1. Protein asparagine + G00008 <=> Dolichyl diphosphate + G00009 (R05976, EC 2.4.99.18). Catalysed by dolichyl-diphosphooligosaccharide---protein glycosyltransferase: LOC112524641 (112524641), LOC112508650 (112508650), LOC112517131 (112517131); dolichyl-diphosphooligosaccharide---protein glycosyltransferase subunit 1 (ribophorin I): LOC112509847 (112509847), LOC112518234 (112518234); dolichyl-diphosphooligosaccharide---protein glycosyltransferase subunit 2 (ribophorin II): LOC112506604 (112506604), LOC112513514 (112513514); dolichyl-diphosphooligosaccharide---protein glycosyltransferase subunit DAD1/OST2: 112501748, 112527877; dolichyl-diphosphooligosaccharide---protein glycosyltransferase subunit DDOST/WBP1: LOC112515307 (112515307); dolichyl-diphosphooligosaccharide---protein glycosyltransferase subunit MAGT1/TUSC3: LOC112523409 (112523409), LOC112519119 (112519119); oligosaccharyltransferase complex subunit OSTC: 112502695; transmembrane protein 258: LOC112500864 (112500864).
  (GlcNAc)2 (Man)9 (Asn)1 => (GlcNAc)2 (Man)8 (Asn)1. H2O + G00011 <=> D-Mannose + G10694 (R06722, EC 3.2.1.209). Catalysed by endoplasmic reticulum Man9GlcNAc2 1,2-alpha-mannosidase: 112526325.
  (GlcNAc)2 (Man)8 (Asn)1 => (GlcNAc)2 (Man)5 (Asn)1. G10694 + 3 H2O <=> G00012 + 3 D-Mannose (R12479, EC 3.2.1.113). Catalysed by mannosyl-oligosaccharide alpha-1,2-mannosidase: 112510025, 112516576.
  (GlcNAc)2 (Man)5 (Asn)1 => (GlcNAc)3 (Man)5 (Asn)1. UDP-N-acetyl-D-glucosamine + G00012 <=> UDP + G00013 (R05983, EC 2.4.1.101). Catalysed by alpha-1,3-mannosyl-glycoprotein beta-1,2-N-acetylglucosaminyltransferase: 112527204, 112522664.
  (GlcNAc)3 (Man)5 (Asn)1 => (GlcNAc)3 (Man)3 (Asn)1. G00013 + 2 H2O <=> G00014 + 2 alpha-D-Mannose (R05984, EC 3.2.1.114). Catalysed by alpha-mannosidase II: 112523600.
  (GlcNAc)3 (Man)3 (Asn)1 => (GlcNAc)4 (Man)3 (Asn)1. UDP-N-acetyl-D-glucosamine + G00014 <=> UDP + G00015 (R05985, EC 2.4.1.143). Catalysed by alpha-1,6-mannosyl-glycoprotein beta-1,2-N-acetylglucosaminyltransferase: 112508227.
  (GlcNAc)4 (Man)3 (Asn)1 => (GlcNAc)4 (Man)3 (Xyl)1 (Asn)1. UDP-D-xylose + G00015 <=> UDP + G00179 (R06016, EC 2.4.2.38). Catalysed by glycoprotein 2-beta-D-xylosyltransferase: 112505019, 112514878.
  (GlcNAc)4 (Man)3 (Xyl)1 (Asn)1 => (GlcNAc)4 (LFuc)1 (Man)3 (Xyl)1 (Asn)1. GDP-L-fucose + G00179 <=> GDP + G13056 (R09318, EC 2.4.1.214). Catalysed by glycoprotein 3-alpha-L-fucosyltransferase: LOC112500611 (112500611), LOC112507506 (112507506).
  (GlcNAc)3 (LFuc)1 (Man)3 (Asn)1 => (GlcNAc)3 (LFuc)2 (Man)3. GDP-L-fucose + G10770 <=> GDP + G05477 (R11318, EC 2.4.1.214). Catalysed by glycoprotein 3-alpha-L-fucosyltransferase: LOC112500611, LOC112507506.
  UDP-N-acetyl-D-glucosamine + N-Acetyl-D-glucosaminyldiphosphodolichol <=> UDP + N,N'-Chitobiosyldiphosphodolichol (R05970, EC 2.4.1.141). Catalysed by beta-1,4-N-acetylglucosaminyltransferase: 112505704; beta-1,4-N-acetylglucosaminyltransferase: 112509841.
  GDP-D-mannose + N,N'-Chitobiosyldiphosphodolichol <=> GDP + G00003 (R05972, EC 2.4.1.142). Catalysed by beta-1,4-mannosyltransferase: 112507769.
  GDP-D-mannose + G00003 <=> GDP + G00004 (R05973, EC 2.4.1.132). Catalysed by alpha-1,3/alpha-1,6-mannosyltransferase: LOC112507996 (112507996).
  G00005 + GDP-D-mannose <=> G10526 + GDP (R06127, EC 2.4.1.131). Catalysed by alpha-1,2-mannosyltransferase: 112517745.
  G10526 + GDP-D-mannose <=> G00006 + GDP (R06128, EC 2.4.1.131). Catalysed by alpha-1,2-mannosyltransferase: 112517745.
  GDP-D-mannose + G00004 <=> GDP + G00005 (R06238, EC 2.4.1.257). Catalysed by alpha-1,3/alpha-1,6-mannosyltransferase: LOC112507996.
  Dolichyl phosphate D-mannose + G00006 <=> Dolichyl phosphate + G10595 (R06258, EC 2.4.1.258). Catalysed by alpha-1,3-mannosyltransferase: 112513534.
  Dolichyl phosphate D-mannose + G10596 <=> Dolichyl phosphate + G10597 (R06260, EC 2.4.1.260). Catalysed by alpha-1,6-mannosyltransferase: 112522500.
  Dolichyl phosphate D-mannose + G10597 <=> Dolichyl phosphate + G00007 (R06261, EC 2.4.1.261). Catalysed by alpha-1,2-mannosyltransferase: 112500233.

## Interactions and regulation (reference wiring, genes placed by orthology)
  112526325 [MAN1B] is linked to 112510025 [MAN1A_C]/112516576 [MAN1A_C] (relation type not given).
  112510025 [MAN1A_C]/112516576 [MAN1A_C] is linked to 112527204 [MGAT1]/112522664 [MGAT1] (relation type not given).
  112527204 [MGAT1]/112522664 [MGAT1] is linked to 112523600 [MAN2] (relation type not given).
  112523600 [MAN2] is linked to 112508227 [MGAT2] (relation type not given).
  112508227 [MGAT2] is linked to 112505019 [XYLT]/112514878 [XYLT] (relation type not given).
  112505019 [XYLT]/112514878 [XYLT] is linked to LOC112500611/LOC112507506 (relation type not given).
  LOC112500611/LOC112507506 is linked to 112525444 [GALT1] and 112505026 [HEXA_B] group (112505026 [HEXA_B], 112509685 [HEXA_B], 112523684 [HEXA_B], 112524892 [HEXA_B]) (relation type not given).
  112525444 [GALT1] is linked to 112503151 [FUT13] (relation type not given).
  112503151 [FUT13] is linked to 112505026 [HEXA_B] group (relation type not given).

## Other genes on the map
  112525444: beta-1,3-galactosyltransferase GALT1 [K14413; EC 2.4.1.-]
  112503151: alpha-(1,4)-fucosyltransferase [K14412; EC 2.4.1.65]
  112505026: LOW QUALITY PROTEIN: beta-hexosaminidase 2-like [K12373; EC 3.2.1.52]
  112509685: beta-hexosaminidase 1 [K12373; EC 3.2.1.52]
  112523684: beta-hexosaminidase 2 [K12373; EC 3.2.1.52]
  112524892: beta-hexosaminidase 3 [K12373; EC 3.2.1.52]

The pathway described above: Various types of N-glycan biosynthesis - Cynara cardunculus var. scolymus (artichoke)
KEGG pathway ccav00513
Class: Metabolism > Glycan biosynthesis and metabolism

## Modules complete in this genome
  N-glycosylation by oligosaccharyltransferase (M00072)
